Methionine Metabolism in Desulfococcus oleovorans Hxd3
Subsystem of EMBL GEMs Desulfococcus oleovorans Hxd3, a genome-scale metabolic model of Desulfococcus oleovorans Hxd3. It holds 5 reactions and 8 genes.
The model file names no subsystems; reactions are grouped by the subsystem or pathway that their identifiers have in BiGG, VMH, KEGG or MetaCyc, so a group may be only a fragment of its pathway.

1. Adenosylhomocysteinase (AHCi), EC 3.3.1.1
   S-Adenosyl-L-homocysteine + H2O <-> Adenosine + L-Homocysteine  (cytosol)
   Genes: WP_012173786.1

2. Methionine synthase (METS), EC 2.1.1.13
   5-Methyltetrahydrofolate + L-Homocysteine -> H+ + L-Methionine + 5,6,7,8-Tetrahydrofolate  (cytosol)
   Genes: WP_012174535.1 or WP_012176267.1 or WP_083766483.1

3. Methionine adenosyltransferase (METAT), EC 2.5.1.6
   ATP + H2O + L-Methionine -> S-Adenosyl-L-methionine + Phosphate + Diphosphate  (cytosol)
   Genes: WP_012176264.1

4. Homoserine O trans acetylase (HSERTA), EC 2.3.1.31
   Acetyl-CoA + L-Homoserine <-> Coenzyme A + O Acetyl L homoserine  (cytosol)
   Genes: WP_012174180.1 or (WP_012174180.1 and WP_041280336.1)

5. O acetylhomoserine  thiol  lyase (AHSERL2), EC 2.5.1.49
   Hydrogen sulfide + O Acetyl L homoserine -> Acetate + H+ + L-Homocysteine  (cytosol)
   Genes: WP_012174181.1

Genes: WP_012173786.1, WP_012174181.1, WP_012174180.1, WP_041280336.1, WP_012176264.1, WP_012174535.1, WP_012176267.1, WP_083766483.1